Amino sugar and nucleotide sugar metabolism - Lactobacillus delbrueckii subsp. bulgaricus ND02
KEGG pathway lde00520
Organism: Lactobacillus delbrueckii subsp. bulgaricus ND02 (Prokaryotes > Bacteria > Bacilli > Lactobacillus)
Projected from a reference pathway through KEGG orthologs, so not all of it need apply to this organism.
Class: Metabolism > Glycan biosynthesis and metabolism

[UDP-MurNAc biosynthesis, Fru-6P => UDP-MurNAc (module M00995, complete in this genome)]
(1) D-Fructose 6-phosphate => D-Glucosamine 6-phosphate. L-Glutamine + D-Fructose 6-phosphate <=> L-Glutamate + D-Glucosamine 6-phosphate (R00768, EC 2.6.1.16). Catalysed by glutamine---fructose-6-phosphate transaminase (isomerizing): LDBND_0438.
(2) D-Glucosamine 6-phosphate <=> alpha-D-Glucosamine 1-phosphate. alpha-D-Glucosamine 1-phosphate <=> D-Glucosamine 6-phosphate (R02060, EC 5.4.2.10). Catalysed by phosphoglucosamine mutase: LDBND_0588.
(3) alpha-D-Glucosamine 1-phosphate => N-Acetyl-alpha-D-glucosamine 1-phosphate. Acetyl-CoA + alpha-D-Glucosamine 1-phosphate <=> CoA + N-Acetyl-alpha-D-glucosamine 1-phosphate (R05332, EC 2.3.1.157). Catalysed by bifunctional UDP-N-acetylglucosamine pyrophosphorylase / glucosamine-1-phosphate N-acetyltransferase: LDBND_0296.
(4) N-Acetyl-alpha-D-glucosamine 1-phosphate => UDP-N-acetyl-alpha-D-glucosamine. UTP + N-Acetyl-alpha-D-glucosamine 1-phosphate <=> Diphosphate + UDP-N-acetyl-alpha-D-glucosamine (R00416, EC 2.7.7.23). Catalysed by bifunctional UDP-N-acetylglucosamine pyrophosphorylase / glucosamine-1-phosphate N-acetyltransferase: LDBND_0296.
(5) UDP-N-acetyl-alpha-D-glucosamine => UDP-N-acetyl-3-(1-carboxyvinyl)-D-glucosamine. Phosphoenolpyruvate + UDP-N-acetyl-alpha-D-glucosamine <=> UDP-N-acetyl-3-(1-carboxyvinyl)-D-glucosamine + Orthophosphate (R00660, EC 2.5.1.7). Catalysed by UDP-N-acetylglucosamine 1-carboxyvinyltransferase: LDBND_0303.
(6) UDP-N-acetyl-3-(1-carboxyvinyl)-D-glucosamine => UDP-N-acetylmuramate. UDP-N-acetylmuramate + NAD+ <=> UDP-N-acetyl-3-(1-carboxyvinyl)-D-glucosamine + NADH + H+ (R03191, EC 1.3.1.98). Catalysed by UDP-N-acetylmuramate dehydrogenase: murB (LDBND_0581). Alternatively: UDP-N-acetylmuramate + NADP+ <=> UDP-N-acetyl-3-(1-carboxyvinyl)-D-glucosamine + NADPH + H+ (R03192, EC 1.3.1.98). Catalysed by UDP-N-acetylmuramate dehydrogenase: murB.

[UDP-Glc biosynthesis, Glc => UDP-Glc (module M00549, complete in this genome)]
(1) alpha-D-Glucose => alpha-D-Glucose 6-phosphate. ATP + alpha-D-Glucose <=> ADP + alpha-D-Glucose 6-phosphate (R01786, EC 2.7.1.2). Catalysed by glucokinase: LDBND_0088.
(2) alpha-D-Glucose 6-phosphate <=> D-Glucose 1-phosphate. D-Glucose 1-phosphate <=> alpha-D-Glucose 6-phosphate (R00959, EC 5.4.2.2). Catalysed by phosphoglucomutase: LDBND_1663.
(3) D-Glucose 1-phosphate <=> UDP-glucose. UTP + D-Glucose 1-phosphate <=> Diphosphate + UDP-glucose (R00289, EC 2.7.7.9). Catalysed by UTP--glucose-1-phosphate uridylyltransferase: LDBND_0499.

[UDP-Gal biosynthesis, Gal => UDP-Gal (module M00554, complete in this genome)]
(1) alpha-D-Galactose => alpha-D-Galactose 1-phosphate. ATP + alpha-D-Galactose <=> ADP + alpha-D-Galactose 1-phosphate (R01092, EC 2.7.1.6). Catalysed by galactokinase: LDBND_1649.
(2) alpha-D-Galactose 1-phosphate <=> UDP-alpha-D-galactose. UDP-glucose + alpha-D-Galactose 1-phosphate <=> D-Glucose 1-phosphate + UDP-alpha-D-galactose (R00955, EC 2.7.7.12). Catalysed by UDPglucose--hexose-1-phosphate uridylyltransferase: LDBND_1650.

[UDP-Galf biosynthesis, UDP-Glc => UDP-Galf (module M01004, complete in this genome)]
(1) UDP-glucose <=> UDP-alpha-D-galactose (R00291, EC 5.1.3.2). Catalysed by UDP-glucose 4-epimerase: LDBND_1680.
(2) UDP-alpha-D-galactose <=> UDP-alpha-D-galactofuranose (R00505, EC 5.4.99.9). Catalysed by UDP-galactopyranose mutase: LDBND_1791, LDBND_1840.

[Further reactions]
  D-Fructose 6-phosphate <=> D-Mannose 6-phosphate. D-Mannose 6-phosphate <=> D-Fructose 6-phosphate (R00772, EC 5.3.1.8). Catalysed by mannose-6-phosphate isomerase: LDBND_0038.
  D-Glucosamine 6-phosphate => D-Fructose 6-phosphate. D-Glucosamine 6-phosphate + H2O <=> D-Fructose 6-phosphate + Ammonia (R00765, EC 3.5.99.6). Catalysed by glucosamine-6-phosphate deaminase: LDBND_2026.
  UDP-N-acetyl-alpha-D-glucosamine <=> UDP-N-acetyl-D-mannosamine (R00420, EC 5.1.3.14). Catalysed by UDP-N-acetylglucosamine 2-epimerase (non-hydrolysing): LDBND_0494.
  N-Acetyl-D-glucosamine 6-phosphate => D-Glucosamine 6-phosphate. N-Acetyl-D-glucosamine 6-phosphate + H2O <=> D-Glucosamine 6-phosphate + Acetate (R02059, EC 3.5.1.25). Catalysed by N-acetylglucosamine-6-phosphate deacetylase: nagA (LDBND_0177).
  N-Acetyl-D-glucosamine => N-Acetyl-D-glucosamine 6-phosphate. Protein N(pi)-phospho-L-histidine + N-Acetyl-D-glucosamine <=> Protein histidine + N-Acetyl-D-glucosamine 6-phosphate (R05199, EC 2.7.1.193). Catalysed by sugar PTS system EIIA component: LDBND_1701, LDBND_1916.
  Chitobiose => N-Acetyl-D-glucosamine. Chitobiose + H2O <=> 2 N-Acetyl-D-glucosamine (R00022, EC 3.2.1.52). Catalysed by beta-N-acetylhexosaminidase: LDBND_1552.
  N-Acetylmuramate => N-Acetylmuramic acid 6-phosphate. N-Acetylmuramate + Protein N(pi)-phospho-L-histidine <=> N-Acetylmuramic acid 6-phosphate + Protein histidine (R08559, EC 2.7.1.192). Catalysed by sugar PTS system EIIA component: LDBND_1701, LDBND_1916.
  alpha-D-Glucose 6-phosphate <=> beta-D-Fructose 6-phosphate (R02740, EC 5.3.1.9). Catalysed by glucose-6-phosphate isomerase: pgi (LDBND_0622).
  alpha-D-Glucose 6-phosphate <=> D-Fructose 6-phosphate (R13199, EC 5.3.1.9). Catalysed by glucose-6-phosphate isomerase: pgi.
  D-Glucose 1-phosphate => dTDP-glucose. dTTP + D-Glucose 1-phosphate <=> Diphosphate + dTDP-glucose (R02328, EC 2.7.7.24). Catalysed by glucose-1-phosphate thymidylyltransferase: rfbA (LDBND_1590), LDBND_1820.
  UDP-L-arabinose <=> UDP-L-arabinofuranose (R09009, EC 5.4.99.9). Catalysed by UDP-galactopyranose mutase: LDBND_1791, LDBND_1840.
  D-Mannose => D-Mannose 6-phosphate. Protein N(pi)-phospho-L-histidine + D-Mannose <=> Protein histidine + D-Mannose 6-phosphate (R02630, EC 2.7.1.191). Catalysed by mannose PTS system EIIAB component: LDBND_1687; mannose PTS system EIIC component: LDBND_1686; mannose PTS system EIID component: LDBND_1685.
  D-Fructose => D-Fructose 6-phosphate. ATP + D-Fructose <=> ADP + D-Fructose 6-phosphate (R00760, EC 2.7.1.4). Catalysed by fructokinase: LDBND_0039.
  D-Glucose => alpha-D-Glucose 6-phosphate. Protein N(pi)-phospho-L-histidine + D-Glucose <=> Protein histidine + alpha-D-Glucose 6-phosphate (R02738, EC 2.7.1.199). Catalysed by sugar PTS system EIIA component: LDBND_1701, LDBND_1916.

[Modules complete in this genome]
  UDP-Glc biosynthesis, Glc => UDP-Glc (M00549)
  UDP-Gal biosynthesis, Gal => UDP-Gal (M00554)
  UDP-GlcNAc biosynthesis, prokaryotes, Fru-6P => UDP-GlcNAc (M00909)
  UDP-MurNAc biosynthesis, Fru-6P => UDP-MurNAc (M00995)
  UDP-Galf biosynthesis, UDP-Glc => UDP-Galf (M01004)
